Organism: Mus musculus (translated from human by orthology)

Regulation collected from pathway and interaction resources:
- Mphosph10 (U3 small nucleolar ribonucleoprotein protein MPP10) activates [this gene product] [HINT, HPRD, IntAct, SIGNOR; PMID 12655004, 33961781, 35271311, 28813493]
- Ar (Androgen receptor) regulates transcription of [this gene product] [HTRIdb; PMID 20610535]
- Foxp3 (Forkhead box protein P3) regulates transcription of [this gene product] [HTRIdb; PMID 20554955]
- Binding partners, no direction known: Lpxn [HPRD, SPIKE; PMID 16189514]; Mcc [HINT, HuRI, IntAct; PMID 33961781, 32296183]; Ushbp1 [HuRI, IntAct; PMID 25416956, 32296183]; Zyx [HuRI, IntAct; PMID 25416956, 29892012, 31515488, 32296183]

Target: Imp3
Identifier: Q921Y2
Protein name: U3 small nucleolar ribonucleoprotein protein IMP3